A KEGG organism pathway
Organism: Methanolobus mangrovi (Prokaryotes > Archaea > Methanobacteriota > Methanolobus)
Projected from a reference pathway through KEGG orthologs, so not all of it need apply to this organism.

## Reactions
  di-trans,poly-cis-Undecaprenyl diphosphate => di-trans,poly-cis-Undecaprenyl phosphate. di-trans,poly-cis-Undecaprenyl diphosphate + H2O <=> di-trans,poly-cis-Undecaprenyl phosphate + Orthophosphate (R05627, EC 3.6.1.27). Catalysed by undecaprenyl-diphosphatase: RE476_12110.

The pathway described above: Teichoic acid biosynthesis - Methanolobus mangrovi
KEGG pathway mmav00552
Class: Metabolism > Glycan biosynthesis and metabolism

Teichoic acids (TAs) are a class of cell surface glycopolymers found in the cell wall of Gram-positive bacteria. They are anionic polymers consisting of glycerol phosphate (GroP) or ribitol phosphate (RboP) repeat units linked by phosphodiester bonds. There are two types of teichoic acids: wall teichoic acid (WTA), which is attached to peptidoglycan by a disaccharide linkage unit, and lipoteichoic acid (LTA), which is attached to the plasma membrane by the Glc-DAG anchor. The repat units of both WTA and LTA may further be modified by glycosyl residues and/or D-alanine esters, generating structural variations.
